Glycolysis in Xanthomarina spongicola

Class: Carbohydrate degradation. Proteins placed by automatic annotation (unreviewed entries).

Sub-pathway: D-glyceraldehyde 3-phosphate and glycerone phosphate from D-glucose
Step 2 of 4: glucose-6-phosphate isomerase (EC 5.3.1.9). Genes: pgi (LX78_00060, A0A316DQL3)
  alpha-D-glucose 6-phosphate = beta-D-fructose 6-phosphate [RHEA:11816]
Step 3 of 4: 6-phosphofructokinase (EC 2.7.1.11). Genes: pfkA (LX78_01347, A0A316DP55)
  beta-D-fructose 6-phosphate + ATP = beta-D-fructose 1,6-bisphosphate + ADP + H(+) [RHEA:16109]
Step 4 of 4: fructose-bisphosphate aldolase (EC 4.1.2.13). Genes: LX78_01626 (A0A316DN08)
  beta-D-fructose 1,6-bisphosphate = D-glyceraldehyde 3-phosphate + dihydroxyacetone phosphate [RHEA:14729]

Sub-pathway: D-glyceraldehyde 3-phosphate from glycerone phosphate
Step 1 of 1: triose-phosphate isomerase (EC 5.3.1.1). Genes: tpiA (LX78_02237, A0A316DJG1)
  D-glyceraldehyde 3-phosphate = dihydroxyacetone phosphate [RHEA:18585]

Sub-pathway: pyruvate from D-glyceraldehyde 3-phosphate
Step 2 of 5: phosphoglycerate kinase (EC 2.7.2.3). Genes: pgk (LX78_00261, A0A316DTP0)
  (2R)-3-phosphoglycerate + ATP = (2R)-3-phospho-glyceroyl phosphate + ADP [RHEA:14801]
Step 3 of 5: phosphoglycerate mutase (2,3-diphosphoglycerate-dependent) (EC 5.4.2.11); phosphoglycerate mutase (2,3-diphosphoglycerate-independent) (EC 5.4.2.12). Genes: gpmI (LX78_01661, A0A316DMC0)
  (2R)-2-phosphoglycerate = (2R)-3-phosphoglycerate [RHEA:15901]
Step 4 of 5: phosphopyruvate hydratase (EC 4.2.1.11). Genes: eno (LX78_01774, A0A316DRH2)
  (2R)-2-phosphoglycerate = phosphoenolpyruvate + H2O [RHEA:10164]
Step 5 of 5: pyruvate kinase (EC 2.7.1.40). Genes: LX78_00096 (A0A316DQ89)
  pyruvate + ATP = phosphoenolpyruvate + ADP + H(+) [RHEA:18157]
